Transport, Inner Membrane in Halanaeroarchaeum sulfurireducens
Subsystem of KBase model GCF_001305655.1, a genome-scale metabolic model of Halanaeroarchaeum sulfurireducens. It holds 12 reactions and 13 genes.
The model file names no subsystems; reactions are grouped by the subsystem or pathway that their identifiers have in BiGG, VMH, KEGG or MetaCyc, so a group may be only a fragment of its pathway.

1. Cob(1)alamin transport via ABC system (rxn10147_c0), EC 3.6.3.33
   H2O [cytosol] + ATP [cytosol] + Cbl [extracellular space] → ADP [cytosol] + Phosphate [cytosol] + H+ [cytosol] + Cbl [cytosol]
   Genes: btuC and HLASA_RS01485 and HLASA_RS01490

2. nonpolar-amino-acid-transporting ATPase (rxn05161_c0), EC 3.6.3.22
   H2O [cytosol] + ATP [cytosol] + L-Leucine [extracellular space] → ADP [cytosol] + Phosphate [cytosol] + H+ [cytosol] + L-Leucine [cytosol]
   Genes: HLASA_RS03805 or HLASA_RS03825 or HLASA_RS03815 or HLASA_RS03810 or HLASA_RS03820

3. spermidine transport via ABC system (rxn05175_c0), EC 3.6.3.31
   H2O [cytosol] + ATP [cytosol] + Spermidine [extracellular space] → ADP [cytosol] + Phosphate [cytosol] + H+ [cytosol] + Spermidine [cytosol]
   Genes: HLASA_RS04710

4. putrescine transport via ABC system (rxn05163_c0), EC 3.6.3.31
   H2O [cytosol] + ATP [cytosol] + Putrescine [extracellular space] → ADP [cytosol] + Phosphate [cytosol] + H+ [cytosol] + Putrescine [cytosol]
   Genes: HLASA_RS04710

5. acetoacetate transport via proton symport (rxn05484_c0)
   H+ [extracellular space] + Acetoacetate [extracellular space] ⇌ H+ [cytosol] + Acetoacetate [cytosol]
   Genes: HLASA_RS04785

6. Butyrate transport via proton symport, reversible (rxn05683_c0)
   H+ [extracellular space] + Butyrate [extracellular space] ⇌ H+ [cytosol] + Butyrate [cytosol]
   Genes: HLASA_RS04785

7. nonpolar-amino-acid-transporting ATPase (rxn05179_c0), EC 3.6.3.22
   H2O [cytosol] + ATP [cytosol] + L-Isoleucine [extracellular space] → ADP [cytosol] + Phosphate [cytosol] + H+ [cytosol] + L-Isoleucine [cytosol]
   Genes: HLASA_RS03805 or HLASA_RS03825 or HLASA_RS03815 or HLASA_RS03810 or HLASA_RS03820

8. ATP phosphohydrolase (polar-amino-acid-importing) (rxn05155_c0), EC 3.6.3.21, 7.4.2.1
   H2O [cytosol] + ATP [cytosol] + L-Glutamine [extracellular space] → ADP [cytosol] + Phosphate [cytosol] + L-Glutamine [cytosol] + H+ [cytosol]
   Genes: HLASA_RS03890

9. nonpolar-amino-acid-transporting ATPase (rxn05168_c0), EC 3.6.3.22
   H2O [cytosol] + ATP [cytosol] + L-Valine [extracellular space] → ADP [cytosol] + Phosphate [cytosol] + H+ [cytosol] + L-Valine [cytosol]
   Genes: HLASA_RS03805 or HLASA_RS03825 or HLASA_RS03815 or HLASA_RS03810 or HLASA_RS03820

10. thiamine transport via ABC system (rxn05177_c0), EC 7.6.2.p
   H2O [cytosol] + ATP [cytosol] + Thiamin [extracellular space] → ADP [cytosol] + Phosphate [cytosol] + H+ [cytosol] + Thiamin [cytosol]
   Genes: HLASA_RS10725 and HLASA_RS10720

11. manganese transport in via proton symport (rxn05618_c0), EC 2.A.55.-.-
   Mn2+ [extracellular space] + H+ [extracellular space] → Mn2+ [cytosol] + H+ [cytosol]

12. D-glucose transport via PEP:Pyr PTS (rxn05226_c0)
   D-Glucose [extracellular space] + Phosphoenolpyruvate [cytosol] → Pyruvate [cytosol] + D-glucose-6-phosphate [cytosol]

Genes: btuC, HLASA_RS01485, HLASA_RS01490, HLASA_RS03805, HLASA_RS03825, HLASA_RS03815, HLASA_RS03810, HLASA_RS03820, HLASA_RS04710, HLASA_RS04785, HLASA_RS03890, HLASA_RS10725, HLASA_RS10720